EMBL GEMs Mycobacterium simiae MO323: Phosphate and sulfur
Organism: Mycobacterium simiae MO323
8 reactions and 2 genes.
The model file names no subsystems; reactions are grouped by the subsystem or pathway that their identifiers have in BiGG, VMH, KEGG or MetaCyc, so a group may be only a fragment of its pathway.

reaction | equation | compartment | EC | gene rule | PMID
FDMO1: FMN dependent monooxygenase  ethanesulfonate | O2 + Ethanesulfonate + Flavin mononucleotide reduced → Acetaldehyde + FMN + H+ + H2O + Sulfite | cytosol | - | WP_061557790.1 | -
SULR_1: Sulfite reductase  NADPH2 | 4 H+ + 3 NADPH + Sulfite → 3 H2O + Hydrogen sulfide + 3 NADP+ | cytosol | 1.8.1.2 | WP_061557286.1 | -
FDMO_1: FmnRD dependent monooxygenase  methanesulfonate | Methanesulfonate + O2 + Flavin mononucleotide reduced → Formaldehyde + FMN + H+ + H2O + Sulfite | cytosol | - | WP_061557790.1 | -
FDMO2_1: FMN dependent monooxygenase  butanesulfonate | O2 + Butanesulfonate + Flavin mononucleotide reduced → Butanal + FMN + H+ + H2O + Sulfite | cytosol | - | WP_061557790.1 | -
FDMO3_1: FMN dependent monooxygenase  hexanesulfonate | O2 + Flavin mononucleotide reduced + Hexanesulfonate → FMN + H+ + H2O + Sulfite + Hexanal | cytosol | - | WP_061557790.1 | -
FDMO4_1: FMN dependent monooxygenase  taurine | O2 + Taurine + Flavin mononucleotide reduced → FMN + H+ + H2O + Sulfite + Aminoacetaldehyde | cytosol | - | WP_061557790.1 | -
FDMO5_1: FMN dependent monooxygenase  sulfoacetate | O2 + Flavin mononucleotide reduced + Sulfoacetate → FMN + Glyoxylate + H+ + H2O + Sulfite | cytosol | - | WP_061557790.1 | -
FDMO6_1: FMN dependent monooxygenase  isethionate | O2 + Flavin mononucleotide reduced + Isethionate → FMN + Glycolaldehyde + H+ + H2O + Sulfite | cytosol | - | WP_061557790.1 | -

Genes: WP_061557790.1, WP_061557286.1